# Protein homeostasis > ubiquitin-proteasome system > membrane-associated protein degradation > ER-associated protein degradation (ERAD) > HRD1 E3 ubiquitin ligase complex > adaptor protein component HRD3

Organism: Trochodendron aralioides
Source: MapMan bin assignment (PLAZA 5.0)

Genes assigned to this bin (3):
- TAR622G0358
- TAR629G0485
- TAR629G3071

Identifier: 19.2.4.2.1.3
Parent bin: Protein homeostasis > ubiquitin-proteasome system > membrane-associated protein degradation > ER-associated protein degradation (ERAD) > HRD1 E3 ubiquitin ligase complex
